Tetrahydrofolate interconversion in Mesobacillus zeae

Class: One-carbon metabolism. Proteins placed by automatic annotation (unreviewed entries).

Member: glycine hydroxymethyltransferase (EC 2.1.2.1). Genes: glyA (D1970_19195, A0A398B354)
  (6R)-5,10-methylene-5,6,7,8-tetrahydrofolate + glycine + H2O = (6S)-5,6,7,8-tetrahydrofolate + L-serine [RHEA:15481]
Member: formate--tetrahydrofolate ligase (EC 6.3.4.3). Genes: fhs (D1970_13675, A0A398B916)
  (6S)-5,6,7,8-tetrahydrofolate + formate + ATP = (6R)-10-formyltetrahydrofolate + ADP + phosphate [RHEA:20221]
Member: methenyltetrahydrofolate cyclohydrolase (EC 3.5.4.9); methylenetetrahydrofolate dehydrogenase (NADP(+)) (EC 1.5.1.5). Genes: folD (D1970_15050, A0A398B3D0)
  (6R)-5,10-methenyltetrahydrofolate + H2O = (6R)-10-formyltetrahydrofolate + H(+) [RHEA:23700]
  (6R)-5,10-methylene-5,6,7,8-tetrahydrofolate + NADP(+) = (6R)-5,10-methenyltetrahydrofolate + NADPH [RHEA:22812]
Other members. Genes: D1970_15460 (A0A398B0X3)
